Polyunsaturated fatty acid biosynthesis in Ictalurus punctatus

Class: Lipid metabolism. Proteins placed by automatic annotation (unreviewed entries).

Member: very-long-chain 3-oxoacyl-CoA synthase (EC 2.3.1.199). Genes: elovl2 (A0A2D0PQP3)
  a very-long-chain acyl-CoA + malonyl-CoA + H(+) = a very-long-chain 3-oxoacyl-CoA + CO2 + CoA [RHEA:32727]
Member: very-long-chain 3-oxoacyl-CoA synthase (EC 2.3.1.199). Genes: ELOV5 (E3TGN2)
  a very-long-chain acyl-CoA + malonyl-CoA + H(+) = a very-long-chain 3-oxoacyl-CoA + CO2 + CoA [RHEA:32727]
  (5Z,8Z,11Z,14Z)-eicosatetraenoyl-CoA + malonyl-CoA + H(+) = (7Z,10Z,13Z,16Z)-3-oxodocosatetraenoyl-CoA + CO2 + CoA [RHEA:36475]
  (9Z,12Z)-octadecadienoyl-CoA + malonyl-CoA + H(+) = (11Z,14Z)-3-oxoicosa-11,14-dienoyl-CoA + CO2 + CoA [RHEA:36503]
  (9Z,12Z,15Z)-octadecatrienoyl-CoA + malonyl-CoA + H(+) = (11Z,14Z,17Z)-3-oxoeicosatrienoyl-CoA + CO2 + CoA [RHEA:36523]
  (9Z)-octadecenoyl-CoA + malonyl-CoA + H(+) = 3-oxo-(11Z)-eicosenoyl-CoA + CO2 + CoA [RHEA:36511]
  (6Z,9Z,12Z,15Z)-octadecatetraenoyl-CoA + malonyl-CoA + H(+) = 3-oxo-(8Z,11Z,14Z,17Z)-eicosatetraenoyl-CoA + CO2 + CoA [RHEA:35391]
  (6Z,9Z,12Z)-octadecatrienoyl-CoA + malonyl-CoA + H(+) = 3-oxo-(8Z,11Z,14Z)-eicosatrienoyl-CoA + CO2 + CoA [RHEA:35379]
  (11Z)-octadecenoyl-CoA + malonyl-CoA + H(+) = 3-oxo-(13Z)-eicosenoyl-CoA + CO2 + CoA [RHEA:39679]
  (9Z)-hexadecenoyl-CoA + malonyl-CoA + H(+) = 3-oxo-(11Z)-octadecenoyl-CoA + CO2 + CoA [RHEA:39675]
Member: very-long-chain 3-oxoacyl-CoA synthase (EC 2.3.1.199). Genes: elovl5 (A0A2D0QIE2)
  a very-long-chain acyl-CoA + malonyl-CoA + H(+) = a very-long-chain 3-oxoacyl-CoA + CO2 + CoA [RHEA:32727]
  (5Z,8Z,11Z,14Z)-eicosatetraenoyl-CoA + malonyl-CoA + H(+) = (7Z,10Z,13Z,16Z)-3-oxodocosatetraenoyl-CoA + CO2 + CoA [RHEA:36475]
  (9Z,12Z,15Z)-octadecatrienoyl-CoA + malonyl-CoA + H(+) = (11Z,14Z,17Z)-3-oxoeicosatrienoyl-CoA + CO2 + CoA [RHEA:36523]
  (9Z,12Z)-octadecadienoyl-CoA + malonyl-CoA + H(+) = (11Z,14Z)-3-oxoicosa-11,14-dienoyl-CoA + CO2 + CoA [RHEA:36503]
  (9Z)-octadecenoyl-CoA + malonyl-CoA + H(+) = 3-oxo-(11Z)-eicosenoyl-CoA + CO2 + CoA [RHEA:36511]
  (11Z)-octadecenoyl-CoA + malonyl-CoA + H(+) = 3-oxo-(13Z)-eicosenoyl-CoA + CO2 + CoA [RHEA:39679]
  (9Z)-hexadecenoyl-CoA + malonyl-CoA + H(+) = 3-oxo-(11Z)-octadecenoyl-CoA + CO2 + CoA [RHEA:39675]
  (6Z,9Z,12Z)-octadecatrienoyl-CoA + malonyl-CoA + H(+) = 3-oxo-(8Z,11Z,14Z)-eicosatrienoyl-CoA + CO2 + CoA [RHEA:35379]
  (6Z,9Z,12Z,15Z)-octadecatetraenoyl-CoA + malonyl-CoA + H(+) = 3-oxo-(8Z,11Z,14Z,17Z)-eicosatetraenoyl-CoA + CO2 + CoA [RHEA:35391]
Other members. Genes: fads2 (W5UDH0), elovl5 (A0A2D0PIS1), LOC108275104 (A0A2D0SG03)
